Regulon: BnaCnng55590D targets
Species: Brassica napus
Database: PlantRegMap
Method: promoter motif matches that lie in conserved elements or pass the FunTFBS conservation filter

Targets with a functional binding site (FunTFBS) (308):
BnaC02g37400D BnaC03g55310D BnaA08g11180D BnaA01g13370D BnaCnng78160D BnaC03g77110D BnaC03g70110D BnaC01g31620D BnaAnng20320D BnaA06g06020D BnaA07g38080D BnaCnng40700D BnaC02g43930D BnaCnng06640D BnaA06g38500D BnaAnng00070D BnaC02g39010D BnaA07g01480D BnaA05g14960D BnaA03g50770D BnaC03g14360D BnaC09g52480D BnaC04g35010D BnaA03g37040D BnaC07g29420D
BnaC09g11290D BnaA03g00490D BnaC08g07400D BnaC03g74900D BnaA08g06250D BnaA04g12970D BnaA01g11470D BnaC03g70730D BnaC08g06370D BnaC03g69830D BnaCnng74170D BnaA06g19190D BnaA02g29340D BnaA09g42550D BnaC01g43340D BnaCnng63060D BnaA06g25360D BnaA06g20640D BnaCnng38610D BnaCnng40710D BnaA02g22910D BnaA07g15460D BnaC09g34690D BnaA10g07970D BNAC09G38920D
BnaC06g33770D BnaA06g27630D BnaC04g46830D BnaC01g18980D BnaA05g08560D BNAA10G16080D BnaC09g43960D BnaCnng08510D BnaA01g26100D BnaC07g03510D BnaA03g11070D BnaA01g03090D BnaA07g14250D BnaA07g30420D BnaA09g38390D BnaC07g39290D BnaUnng02510D BnaC02g22360D BnaA01g03660D BnaA02g35620D BnaA01g22750D BnaA08g00740D BnaAnng16290D BnaA08g25650D BnaC09g34550D
BnaC06g04610D BnaC07g25140D BnaA06g09180D BnaC07g45970D BnaA06g19880D BnaC05g21860D BnaC01g05000D BnaC01g18970D BnaA04g22510D BnaC01g07920D BnaA06g10810D BnaA10g08990D BnaC04g15260D BNAA03G07450D BnaA06g11820D BnaA04g02880D BNAC08G21810D BnaA10g22750D BnaA08g02710D BnaC02g39650D BnaA06g18210D BnaA02g29330D BnaC03g34140D BnaA03g47120D BnaC03g11140D
BnaA01g09480D BnaA06g02840D BnaA08g11890D BnaA09g05260D BnaC07g14330D BnaC02g39640D BnaA03g28960D BnaC05g02460D BnaC07g25780D BnaA04g21210D BnaA10g21220D BnaA08g25890D BnaAnng39940D BnaA06g27320D BnaC03g70720D BnaC01g34410D BnaA03g51340D BnaA08g04270D BnaA10g07980D BnaA02g25290D BnaA08g17970D BnaA02g11960D BnaC05g20250D BnaA03g26560D BnaA07g30320D
BnaCnng39390D BnaA03g37500D BnaAnng20310D BnaA03g36220D BnaA02g09710D BnaC04g09660D BnaC09g47300D BnaC05g35190D BnaCnng63970D BnaUnng02910D BnaA01g21110D BnaC08g44150D BnaA07g24420D BnaA05g10780D BnaC06g04550D BnaA06g40570D BnaC08g14430D BnaC04g09650D BnaA08g23050D BnaC09g33830D BnaA03g05360D BnaC01g42760D BnaA09g37180D BnaA03g24790D BNAC01G35680D
BnaAnng29850D BnaA06g31440D BnaA08g20450D BnaC03g65410D BnaC09g10690D BnaCnng28420D BnaC02g00200D BnaA01g24310D BnaC03g04210D BnaA03g42610D BnaA01g23450D BnaC07g22190D BnaC04g33450D BnaA05g28480D BnaC07g30050D BnaC09g00350D BnaA08g16290D BnaAnng08560D BnaC06g26910D BnaA05g10720D BnaC03g43280D BnaC07g42230D BnaA08g08100D BnaC09g27840D BnaA05g01500D
BnaA09g01680D BnaC05g26730D BnaA08g26580D BnaC03g66750D BNAA01G28420D BnaC09g00830D BnaCnng63070D BnaC06g25550D BnaC06g06440D BnaC06g31460D BnaC08g18550D BnaC08g35480D BnaA08g24390D BnaA07g37120D BnaC01g04990D BnaC04g12480D BnaA02g08070D BnaC05g08110D BnaAnng07100D BnaC02g46930D BnaC04g23060D BNAC05G07570D BnaC02g16940D BnaC04g00040D BnaA02g09770D
BnaA07g01590D BnaCnng04330D BnaA02g30620D BnaA10g12400D BnaC06g01410D BnaA05g02370D BnaC05g09030D BnaC05g38200D BnaC02g05990D BnaA07g23000D BnaA01g03650D BnaC03g55590D BnaA06g06500D BnaC08g02950D BnaC02g18660D BnaC03g56870D BnaC08g30540D BnaC07g12300D BNAC04G02080D BnaA06g00810D BnaC07g33710D BnaA08g15530D BnaC09g15580D BnaA07g04080D BnaA04g02140D
BnaA02g14050D BnaA08g28800D BnaC08g42230D BnaA09g55910D BnaC01g41020D BnaC02g31600D BnaA02g12700D BnaA05g24160D BnaC01g26720D BnaA05g21960D BNAA01G05920D BnaA06g15260D BnaC07g48280D BnaA08g10820D BnaA06g30880D BnaA07g09450D BnaA07g25130D BnaA03g29500D BnaA03g56430D BnaC08g13380D BnaC08g28130D BnaC05g03310D BNAC02G11180D BnaAnng12240D BnaC02g10450D
BnaC07g04490D BnaC01g04350D BnaC03g66100D BnaA05g13980D BnaC06g33900D BnaC07g23810D BnaC09g27850D BnaC01g07180D BnaA05g33110D BnaC03g00580D BnaC01g09500D BnaA09g29030D BNACNNG08250D BnaA05g13820D BnaA01g34980D BnaC03g65510D BnaA09g41990D BnaC06g12330D BnaC02g46940D BnaA03g35840D BnaA01g24740D BnaA03g60610D BnaC01g31300D BnaC05g50970D BnaAnng08400D
BnaCnng40020D BnaA04g10540D BnaA03g11540D BnaC03g68710D BnaC05g42790D BnaC07g40760D BnaC01g31870D BnaC01g24440D BnaC09g07220D BnaC01g05760D BnaA06g25340D BnaA03g48070D BnaC03g67970D BnaA10g21230D BnaC01g41010D BnaA02g21630D BnaC03g06890D BnaA07g09920D BnaA08g19910D BnaA01g06600D BnaAnng08520D BnaA06g07590D BnaA02g12740D BnaC06g10670D BnaC05g13660D
BnaA01g31510D BnaA09g52180D BnaC09g51980D BnaA10g27140D BnaC05g10600D BnaCnng01440D BnaA01g09230D BnaCnng53640D
